Oxidative Phosphorylation in Zhouia amylolytica CGMCC 1 6114
Subsystem of EMBL GEMs Zhouia amylolytica CGMCC 1 6114, a genome-scale metabolic model of Zhouia amylolytica CGMCC 1 6114. It holds 8 reactions and 14 genes.
The model file names no subsystems; reactions are grouped by the subsystem or pathway that their identifiers have in BiGG, VMH, KEGG or MetaCyc, so a group may be only a fragment of its pathway.

1. Glucose dehydrogenase (ubiquinone-8 as acceptor) (periplasm) (GLCDpp)
   Ubiquinone-8 [cytosol] + D-Glucose [periplasm] + H2O [periplasm] => Ubiquinol-8 [cytosol] + D-Gluconate [periplasm] + H+ [periplasm]
   Genes: WP_074979614.1

2. L-Lactate dehydrogenase (ubiquinone) (L_LACD2), EC 1.1.2.3
   L-Lactate + Ubiquinone-8 => Pyruvate + Ubiquinol-8  (cytosol)
   Genes: WP_074977782.1

3. L-Lactate dehydrogenase (menaquinone) (L_LACD3), EC 1.1.2.3
   L-Lactate + Menaquinone 8 => Menaquinol 8 + Pyruvate  (cytosol)
   Genes: WP_074977782.1

4. NADH dehydrogenase (menaquinone-8 & 0 protons) (NADH10)
   H+ + Menaquinone 8 + NADH => Menaquinol 8 + NAD+  (cytosol)
   Genes: WP_074979773.1

5. NADH dehydrogenase (ubiquinone-8 ) (NADH5)
   H+ + NADH + Ubiquinone-8 => NAD+ + Ubiquinol-8  (cytosol)
   Genes: WP_074979773.1

6. NADH dehydrogenase (demethylmenaquinone-8 & 0 protons) (NADH9)
   2-Demethylmenaquinone 8 + H+ + NADH => 2-Demethylmenaquinol 8 + NAD+  (cytosol)
   Genes: WP_074979773.1

7. NADPH Quinone Reductase (Ubiquinone-8) (NADPHQR2)
   H+ + NADPH + Ubiquinone-8 => NADP+ + Ubiquinol-8  (cytosol)
   Genes: WP_074979455.1

8. Thioredoxin reductase (NADPH) (TRDR), EC 1.8.1.9
   H+ + NADPH + Oxidized thioredoxin => NADP+ + Reduced thioredoxin  (cytosol)
   Genes: WP_038262066.1 or WP_038266421.1 or WP_038266844.1 or WP_074976259.1 or WP_074977642.1 or WP_074978797.1 or WP_074979274.1 or WP_074979976.1 or (WP_038262066.1 and WP_038266844.1) or (WP_038262066.1 and WP_038268718.1) or (WP_038262066.1 and WP_074977058.1) or (WP_038262066.1 and WP_074979274.1)

Genes: WP_074979614.1, WP_074977782.1, WP_074979773.1, WP_074979455.1, WP_038262066.1, WP_038266421.1, WP_038266844.1, WP_074976259.1, WP_074977642.1, WP_074978797.1, WP_074979274.1, WP_074979976.1, WP_038268718.1, WP_074977058.1